Menaquinone biosynthesis in Solimonas terrae

Class: Quinol/quinone metabolism. Proteins placed by automatic annotation (unreviewed entries).

Sub-pathway: menaquinol from 1,4-dihydroxy-2-naphthoate
Step 2 of 2: demethylmenaquinone methyltransferase (EC 2.1.1.163); 2-methoxy-6-polyprenyl-1,4-benzoquinol methylase (EC 2.1.1.201). Genes: ubiE (G7Y85_12225, A0A6M2BTJ0)
  a 2-demethylmenaquinol + S-adenosyl-L-methionine = a menaquinol + S-adenosyl-L-homocysteine + H(+) [RHEA:42640]
  a 2-methoxy-6-(all-trans-polyprenyl)benzene-1,4-diol + S-adenosyl-L-methionine = a 5-methoxy-2-methyl-3-(all-trans-polyprenyl)benzene-1,4-diol + S-adenosyl-L-homocysteine + H(+) [RHEA:28286]
